Organism: Paenibacillus paeoniae. Proteins placed by automatic annotation (unreviewed entries).

Member: glycine hydroxymethyltransferase (EC 2.1.2.1). Genes: glyA (DX130_23615, A0A371P0N4)
  (6R)-5,10-methylene-5,6,7,8-tetrahydrofolate + glycine + H2O = (6S)-5,6,7,8-tetrahydrofolate + L-serine [RHEA:15481]
Member: methylenetetrahydrofolate dehydrogenase (NADP(+)) (EC 1.5.1.5); methenyltetrahydrofolate cyclohydrolase (EC 3.5.4.9). Genes: folD (DX130_22215, A0A371P5E8)
  (6R)-5,10-methylene-5,6,7,8-tetrahydrofolate + NADP(+) = (6R)-5,10-methenyltetrahydrofolate + NADPH [RHEA:22812]
  (6R)-5,10-methenyltetrahydrofolate + H2O = (6R)-10-formyltetrahydrofolate + H(+) [RHEA:23700]
Member: methenyltetrahydrofolate cyclohydrolase (EC 3.5.4.9); methylenetetrahydrofolate dehydrogenase (NADP(+)) (EC 1.5.1.5). Genes: folD (DX130_10155, A0A371PNS7)
  (6R)-5,10-methenyltetrahydrofolate + H2O = (6R)-10-formyltetrahydrofolate + H(+) [RHEA:23700]
  (6R)-5,10-methylene-5,6,7,8-tetrahydrofolate + NADP(+) = (6R)-5,10-methenyltetrahydrofolate + NADPH [RHEA:22812]
Other members. Genes: DX130_04885 (A0A371PJJ4)

Pathway: tetrahydrofolate interconversion (one-carbon metabolism) in Paenibacillus paeoniae.
